EMBL GEMs Bacillus marisflavi JCM 11544: Phosphate and sulfur
Organism: Bacillus marisflavi JCM 11544
3 reactions and 1 gene.
The model file names no subsystems; reactions are grouped by the subsystem or pathway that their identifiers have in BiGG, VMH, KEGG or MetaCyc, so a group may be only a fragment of its pathway.

1. FMN dependent monooxygenase  hexanesulfonate (FDMO3_1)
   O2 + Flavin mononucleotide reduced + Hexanesulfonate → FMN + H+ + H2O + Sulfite + Hexanal  (cytosol)

2. Sulfite reductase  NADPH2 (SULR_1), EC 1.8.1.2
   4 H+ + 3 NADPH + Sulfite → 3 H2O + Hydrogen sulfide + 3 NADP+  (cytosol)
   Genes: WP_053428106.1

3. FMN dependent monooxygenase  taurine (FDMO4_1)
   O2 + Taurine + Flavin mononucleotide reduced → FMN + H+ + H2O + Sulfite + Aminoacetaldehyde  (cytosol)